Organism: Roseovarius mucosus. Proteins placed by automatic annotation (unreviewed entries).

Sub-pathway: 1-deoxy-D-xylulose 5-phosphate from D-glyceraldehyde 3-phosphate and pyruvate
Step 1 of 1: 1-deoxy-D-xylulose-5-phosphate synthase (EC 2.2.1.7). Genes: dxs (ROSMUCSMR3_00129, A0A1V0RIQ1), dxs (ROSMUCSMR3_00895, A0A1V0RLC4)
  D-glyceraldehyde 3-phosphate + pyruvate + H(+) = 1-deoxy-D-xylulose 5-phosphate + CO2 [RHEA:12605]

Pathway: 1-deoxy-D-xylulose 5-phosphate biosynthesis (metabolic intermediate biosynthesis) in Roseovarius mucosus.
